# Steroid degradation - Actinocatenispora thailandica
KEGG pathway atl00984
Organism: Actinocatenispora thailandica (Prokaryotes > Bacteria > Actinomycetota > Actinocatenispora)
Projected from a reference pathway through KEGG orthologs, so not all of it need apply to this organism.
Class: Metabolism > Xenobiotics biodegradation and metabolism

Reactions:
Cholesterol => Cholest-4-en-3-one. Cholesterol + Oxygen <=> Cholest-4-en-3-one + Hydrogen peroxide (R01459, EC 1.1.3.6). Catalysed by cholesterol oxidase: Athai_52890.
3-Hydroxy-9,10-secoandrosta-1,3,5(10)-triene-9,17-dione => 3,4-Dihydroxy-9,10-secoandrosta-1,3,5(10)-triene-9,17-dione. 3-Hydroxy-9,10-secoandrosta-1,3,5(10)-triene-9,17-dione + Reduced FMN + Oxygen <=> 3,4-Dihydroxy-9,10-secoandrosta-1,3,5(10)-triene-9,17-dione + FMN + H2O (R09819, EC 1.14.14.12). Catalysed by 3-hydroxy-9,10-secoandrosta-1,3,5(10)-triene-9,17-dione monooxygenase reductase component: mmyF (Athai_06800).
